Cholesterol biosynthesis in Leptomonas pyrrhocoris

Class: Steroid biosynthesis. Proteins placed by automatic annotation (unreviewed entries).

Member: diphosphomevalonate decarboxylase (EC 4.1.1.33). Genes: ABB37_06058 (A0A0M9FY04)
  (R)-5-diphosphomevalonate + ATP = isopentenyl diphosphate + ADP + CO2 + phosphate [RHEA:23732]
